Protein modification > phosphorylation > TKL protein kinase superfamily > MLK protein kinase families > protein kinase (MLK-II)
Brassica oleracea, MapMan bin assignment (PLAZA 5.0)

Identifier: 18.4.1.31.2
Parent bin: Protein modification > phosphorylation > TKL protein kinase superfamily > MLK protein kinase families

Genes assigned to this bin (3):
- BolC1t00669H
- BolC3t21052H
- BolC3t21053H
